Organism: Panicum virgatum
Source: PlantRegMap

Genes with the motif in their promoter (1308):
Pavir.5KG094700, Pavir.3NG209100, Pavir.7KG247800, Pavir.4NG301700, Pavir.9KG245100, Pavir.5KG560400, Pavir.5KG062600, Pavir.5KG772600, Pavir.3NG120700, Pavir.1NG227700, Pavir.J661800, Pavir.6KG121300, Pavir.1NG395000, Pavir.2KG403900, Pavir.J179600, Pavir.6KG257900, Pavir.2NG136000, Pavir.6NG221000, Pavir.J446200, Pavir.9KG609500, Pavir.5NG331400, Pavir.4KG370800, Pavir.3KG578000, Pavir.9NG737900, Pavir.3NG171100,
Pavir.8NG186200, Pavir.2KG043800, Pavir.3KG393500, Pavir.4NG105200, Pavir.3KG363200, Pavir.7NG214600, Pavir.8KG159100, Pavir.J745200, Pavir.4NG086900, Pavir.2KG381400, Pavir.9KG642800, Pavir.J020800, Pavir.5KG292700, Pavir.4KG138400, Pavir.2KG057000, Pavir.5NG051900, Pavir.3KG451900, Pavir.7KG426700, Pavir.1KG133300, Pavir.1NG389200, Pavir.3KG009400, Pavir.3NG126500, Pavir.2KG553900, Pavir.8KG230500, Pavir.4NG309700,
Pavir.2KG004000, Pavir.1KG318400, Pavir.6KG299100, Pavir.J263600, Pavir.5NG392700, Pavir.9KG549900, Pavir.7NG318700, Pavir.3KG195600, Pavir.4KG113300, Pavir.2NG115500, Pavir.4NG192800, Pavir.9KG249200, Pavir.5KG767300, Pavir.J432000, Pavir.J209800, Pavir.4KG067500, Pavir.1KG026800, Pavir.5NG090000, Pavir.7KG060400, Pavir.1KG315200, Pavir.2NG568100, Pavir.2NG271600, Pavir.4KG212000, Pavir.1NG351300, Pavir.1NG296700,
Pavir.6KG208400, Pavir.9KG070300, Pavir.9KG550400, Pavir.6NG361700, Pavir.8NG137000, Pavir.3KG360900, Pavir.5KG729400, Pavir.5KG501300, Pavir.5NG631900, Pavir.9KG387600, Pavir.9NG638200, Pavir.3KG335800, Pavir.8KG362500, Pavir.J366100, Pavir.9NG520300, Pavir.7KG106700, Pavir.1KG040500, Pavir.9KG621800, Pavir.6KG305100, Pavir.J645800, Pavir.8NG291400, Pavir.1KG157100, Pavir.8KG259300, Pavir.4KG235400, Pavir.1KG030900,
Pavir.4KG106800, Pavir.2KG543100, Pavir.4NG317100, Pavir.5NG292100, Pavir.J683900, Pavir.9KG524900, Pavir.4KG023400, Pavir.2NG225300, Pavir.7KG151700, Pavir.6KG007400, Pavir.4NG187700, Pavir.7KG390300, Pavir.6NG014300, Pavir.6KG107200, Pavir.5NG064800, Pavir.J715600, Pavir.9KG172600, Pavir.5KG216900, Pavir.5KG033000, Pavir.J552300, Pavir.5NG379400, Pavir.8NG276400, Pavir.4NG118100, Pavir.2NG450000, Pavir.4KG040500,
Pavir.9KG654200, Pavir.7NG366100, Pavir.8NG146100, Pavir.8KG315000, Pavir.2KG004200, Pavir.9NG809100, Pavir.9KG403300, Pavir.1NG182900, Pavir.6KG380100, Pavir.8NG175800, Pavir.9KG349200, Pavir.5NG197100, Pavir.1KG540200, Pavir.6NG162900, Pavir.6NG037700, Pavir.8KG109100, Pavir.1NG088900, Pavir.3NG167700, Pavir.3KG004200, Pavir.1KG187700, Pavir.3KG284600, Pavir.6NG025000, Pavir.9KG434000, Pavir.9NG276900, Pavir.3NG074500,
Pavir.9KG446900, Pavir.9NG598700, Pavir.1NG482600, Pavir.8KG040800, Pavir.2NG430100, Pavir.8KG079800, Pavir.4NG199400, Pavir.7KG244000, Pavir.3KG314300, Pavir.3KG529200, Pavir.9KG468200, Pavir.9KG377000, Pavir.7NG209000, Pavir.2NG309300, Pavir.1KG396600, Pavir.5KG611400, Pavir.2NG463900, Pavir.9NG590300, Pavir.6KG096400, Pavir.7KG154000, Pavir.8KG157400, Pavir.8NG089300, Pavir.6KG230600, Pavir.8NG010300, Pavir.8NG220100,
Pavir.1KG137900, Pavir.3NG285600, Pavir.8KG020300, Pavir.9NG549700, Pavir.1NG014700, Pavir.6NG218100, Pavir.9KG646000, Pavir.J176300, Pavir.1KG225400, Pavir.2NG052600, Pavir.9KG142000, Pavir.4NG023500, Pavir.7KG041000, Pavir.1KG392400, Pavir.7KG312400, Pavir.7KG362300, Pavir.3KG226200, Pavir.9NG687300, Pavir.5NG487800, Pavir.3KG255100, Pavir.4KG215500, Pavir.9NG091700, Pavir.9NG274000, Pavir.3NG074700, Pavir.1NG509900,
Pavir.9NG454800, Pavir.4KG115000, Pavir.5NG416700, Pavir.2NG334800, Pavir.1NG130300, Pavir.4NG171900, Pavir.8KG170800, Pavir.5KG580600, Pavir.6KG052700, Pavir.3KG237100, Pavir.4NG128400, Pavir.2NG046600, Pavir.3NG243900, Pavir.2NG416000, Pavir.3KG476400, Pavir.5KG549100, Pavir.4KG088400, Pavir.2NG176700, Pavir.8NG335200, Pavir.9NG407400, Pavir.7NG137500, Pavir.3NG244200, Pavir.J653800, Pavir.9KG645600, Pavir.9NG397100,
Pavir.2NG349000, Pavir.9NG746400, Pavir.8NG353400, Pavir.9NG305000, Pavir.9KG327000, Pavir.9KG355000, Pavir.5KG145900, Pavir.2KG166300, Pavir.8NG226800, Pavir.2KG208100, Pavir.1NG437500, Pavir.7KG328500, Pavir.6KG230500, Pavir.9NG028400, Pavir.9KG318300, Pavir.5KG675700, Pavir.2KG254700, Pavir.7KG013000, Pavir.3NG158800, Pavir.3KG037900, Pavir.6KG186200, Pavir.5NG445900, Pavir.3NG247500, Pavir.2NG545500, Pavir.2KG392600,
Pavir.2KG099400, Pavir.9KG615700, Pavir.2KG370000, Pavir.7NG101300, Pavir.9KG607300, Pavir.2NG187900, Pavir.2NG638700, Pavir.9NG716100, Pavir.5KG646400, Pavir.1KG073400, Pavir.3KG389000, Pavir.J458800, Pavir.9NG320100, Pavir.8NG148300, Pavir.3KG033800, Pavir.3NG098000, Pavir.8NG342700, Pavir.5KG231000, Pavir.1KG542000, Pavir.6KG038100, Pavir.9NG319200, Pavir.2KG064900, Pavir.7NG079600, Pavir.1NG496500, Pavir.8KG156300,
Pavir.8NG004200, Pavir.9NG629000, Pavir.2NG560900, Pavir.5KG062300, Pavir.2KG166200, Pavir.5NG347800, Pavir.4NG033800, Pavir.4NG337700, Pavir.6KG106900, Pavir.8NG351100, Pavir.9NG417900, Pavir.9KG208600, Pavir.3KG568100, Pavir.5NG333300, Pavir.J469900, Pavir.3KG484900, Pavir.1KG146700, Pavir.4KG008500, Pavir.6NG050000, Pavir.2NG548400, Pavir.J496700, Pavir.1KG460200, Pavir.9KG386800, Pavir.5NG099900, Pavir.8KG378100,
Pavir.9KG655900, Pavir.2NG542600, Pavir.9KG618800, Pavir.1KG481900, Pavir.2NG059400, Pavir.4KG299900, Pavir.3NG007200, Pavir.3NG267900, Pavir.9NG144600, Pavir.2NG052900, Pavir.8NG206200, Pavir.4KG004400, Pavir.5KG404300, Pavir.1NG545600, Pavir.J025200, Pavir.7NG206600, Pavir.5KG207800, Pavir.9NG661200, Pavir.5KG312100, Pavir.5NG378000, Pavir.3NG278700, Pavir.1NG335300, Pavir.8KG216300, Pavir.9NG845600, Pavir.4KG137900,
Pavir.5NG541200, Pavir.J116900, Pavir.9KG076300, Pavir.2KG352500, Pavir.5KG506400, Pavir.3KG072200, Pavir.9NG846700, Pavir.7NG054900, Pavir.8NG295600, Pavir.3KG417100, Pavir.9KG022000, Pavir.4KG383000, Pavir.6NG175500, Pavir.4NG343400, Pavir.2KG526300, Pavir.4KG287000, Pavir.5KG217900, Pavir.6KG143500, Pavir.2KG330100, Pavir.4KG069900, Pavir.9NG155500, Pavir.7KG277500, Pavir.7KG395900, Pavir.3NG109700, Pavir.5KG154900,
Pavir.1KG112100, Pavir.1KG108500, Pavir.8KG057100, Pavir.5KG646700, Pavir.2NG449900, Pavir.4KG277800, Pavir.3NG153100, Pavir.9NG284700, Pavir.2KG117800, Pavir.7KG061600, Pavir.2KG327100, Pavir.7KG417900, Pavir.5KG694400, Pavir.6NG088300, Pavir.1KG136500, Pavir.8NG073000, Pavir.J608300, Pavir.5KG579000, Pavir.3KG138200, Pavir.2NG322200, Pavir.1NG214000, Pavir.1KG037500, Pavir.8NG317500, Pavir.9KG179500, Pavir.1KG525200,
Pavir.4KG390700, Pavir.4KG072600, Pavir.3KG037000, Pavir.1KG180300, Pavir.6KG363500, Pavir.9KG580400, Pavir.9KG580000, Pavir.4KG223300, Pavir.4KG146200, Pavir.8KG313500, Pavir.3KG142100, Pavir.2NG337100, Pavir.2NG038500, Pavir.J778900, Pavir.9KG016400, Pavir.9KG445400, Pavir.5NG593500, Pavir.1KG213300, Pavir.8NG125500, Pavir.8KG022300, Pavir.4KG335000, Pavir.5NG519300, Pavir.5KG475500, Pavir.5NG452400, Pavir.J631700,
Pavir.1KG308300, Pavir.7NG158700, Pavir.5NG062200, Pavir.2NG562600, Pavir.2KG005700, Pavir.1KG494300, Pavir.2KG030400, Pavir.8NG315000, Pavir.9NG102200, Pavir.7KG262100, Pavir.3KG312500, Pavir.8NG173500, Pavir.5NG007400, Pavir.5NG626600, Pavir.4KG180700, Pavir.9KG067700, Pavir.7KG398800, Pavir.3NG022700, Pavir.3KG158700, Pavir.8KG062800, Pavir.9KG207200, Pavir.3KG347600, Pavir.3NG210200, Pavir.8NG018000, Pavir.8NG088700,
Pavir.3KG281400, Pavir.7KG269900, Pavir.7KG185400, Pavir.7NG354300, Pavir.2KG324600, Pavir.2NG270900, Pavir.1NG076600, Pavir.7KG216800, Pavir.9NG841700, Pavir.J589400, Pavir.2NG461300, Pavir.6KG077000, Pavir.6KG051700, Pavir.6KG297200, Pavir.7NG060100, Pavir.3KG140700, Pavir.J367300, Pavir.1KG005000, Pavir.5KG226100, Pavir.3NG022300, Pavir.9NG795900, Pavir.2KG186300, Pavir.9NG745300, Pavir.8KG148000, Pavir.2NG437600,
Pavir.J157300, Pavir.9NG417400, Pavir.4NG143400, Pavir.2NG206000, Pavir.8NG222200, Pavir.9NG009900, Pavir.9KG545700, Pavir.9KG311500, Pavir.7KG400200, Pavir.9KG497100, Pavir.2NG612900, Pavir.3NG081100, Pavir.5KG397000, Pavir.6KG307700, Pavir.J558900, Pavir.1NG076500, Pavir.4KG047400, Pavir.2NG042400, Pavir.6NG006300, Pavir.2NG564900, Pavir.9NG024600, Pavir.1NG371800, Pavir.6KG094300, Pavir.2KG058000, Pavir.4KG020700,
Pavir.5NG370000, Pavir.2NG411300, Pavir.8KG318400, Pavir.1NG409700, Pavir.9NG637100, Pavir.3NG125200, Pavir.9KG061900, Pavir.3NG256000, Pavir.4KG056000, Pavir.9KG244100, Pavir.9KG256400, Pavir.5KG076400, Pavir.1KG183800, Pavir.5NG382500, Pavir.8NG179300, Pavir.2KG109000, Pavir.9NG392000, Pavir.5KG389200, Pavir.8KG323400, Pavir.6NG304300, Pavir.1NG437700, Pavir.9NG440200, Pavir.1NG011100, Pavir.6KG356500, Pavir.7KG132400,
Pavir.5KG574900, Pavir.9KG581500, Pavir.6KG054500, Pavir.8NG262300, Pavir.1KG034900, Pavir.9KG144500, Pavir.2KG546700, Pavir.J253400, Pavir.5KG777400, Pavir.8NG082600, Pavir.8NG214100, Pavir.2NG134200, Pavir.8KG344100, Pavir.3KG019500, Pavir.9NG097000, Pavir.3KG420700, Pavir.5NG613300, Pavir.4KG048600, Pavir.9KG108600, Pavir.6KG149700, Pavir.7NG416000, Pavir.1KG383400, Pavir.9KG454100, Pavir.1NG348300, Pavir.3NG296100,
Pavir.9KG086800, Pavir.8NG321000, Pavir.9KG492400, Pavir.J025300, Pavir.6KG069600, Pavir.J604100, Pavir.7KG231800, Pavir.1KG170600, Pavir.5NG005400, Pavir.6NG191800, Pavir.5NG115200, Pavir.8KG297200, Pavir.2NG216100, Pavir.9KG215200, Pavir.1NG209600, Pavir.6KG217500, Pavir.9NG239900, Pavir.5KG730500, Pavir.8KG313700, Pavir.5KG641200, Pavir.2KG360100, Pavir.5KG172300, Pavir.9NG185100, Pavir.1NG045000, Pavir.9KG564400,
Pavir.9NG172900, Pavir.9NG575600, Pavir.5NG646300, Pavir.8KG109800, Pavir.8KG091100, Pavir.8NG333900, Pavir.5KG620600, Pavir.9NG694400, Pavir.J714400, Pavir.5NG274200, Pavir.6NG307700, Pavir.8NG109100, Pavir.2NG483700, Pavir.7NG139700, Pavir.4NG160300, Pavir.8KG152700, Pavir.9NG019100, Pavir.J532600, Pavir.8NG258300, Pavir.4NG278700, Pavir.6NG160000, Pavir.8KG336600, Pavir.J337700, Pavir.9KG270200, Pavir.9KG531100,
Pavir.5KG697900, Pavir.4NG293300, Pavir.7KG158000, Pavir.3NG012200, Pavir.2NG042500, Pavir.8NG238100, Pavir.5KG458300, Pavir.3KG417200, Pavir.8KG265700, Pavir.7KG363700, Pavir.2NG599600, Pavir.1NG365000, Pavir.9KG203900, Pavir.5NG343700, Pavir.2KG590500, Pavir.1KG102100, Pavir.5NG234400, Pavir.3KG061500, Pavir.2NG431700, Pavir.6NG263100, Pavir.J225200, Pavir.9NG820000, Pavir.8KG013300, Pavir.1NG454700, Pavir.1KG034700,
Pavir.7NG400600, Pavir.4KG295300, Pavir.4NG136300, Pavir.7NG232800, Pavir.3KG560300, Pavir.7KG334600, Pavir.5NG408900, Pavir.6NG067800, Pavir.5NG439600, Pavir.2NG285100, Pavir.5KG219300, Pavir.9KG214200, Pavir.7KG210300, Pavir.6NG286000, Pavir.1KG541300, Pavir.8KG012900, Pavir.9KG120000, Pavir.9KG640400, Pavir.8NG228500, Pavir.8KG330500, Pavir.5KG652300, Pavir.2KG192100, Pavir.J579000, Pavir.6KG067000, Pavir.1KG322300,
Pavir.7NG112400, Pavir.9NG086600, Pavir.3KG131900, Pavir.1KG526000, Pavir.1NG254500, Pavir.5NG060700, Pavir.3NG139600, Pavir.5NG312800, Pavir.7NG403000, Pavir.2NG169800, Pavir.1KG519900, Pavir.8NG085400, Pavir.4NG103700, Pavir.3KG144600, Pavir.J405300, Pavir.1NG122700, Pavir.7NG053000, Pavir.5KG706200, Pavir.3NG297700, Pavir.9KG569600, Pavir.8NG314900, Pavir.6KG003000, Pavir.1NG510100, Pavir.7KG405300, Pavir.5NG391700,
Pavir.6NG238100, Pavir.9NG456700, Pavir.8NG012600, Pavir.2KG316100, Pavir.6KG389700, Pavir.5KG362400, Pavir.3KG251100, Pavir.9NG038700, Pavir.4NG227700, Pavir.1NG261000, Pavir.8KG367100, Pavir.9NG378600, Pavir.2NG249800, Pavir.2NG306100, Pavir.2KG507900, Pavir.9NG271800, Pavir.2NG289500, Pavir.9KG012400, Pavir.5NG410400, Pavir.3KG044200, Pavir.8KG060800, Pavir.9KG656000, Pavir.8NG051100, Pavir.5NG093000, Pavir.6KG023600,
Pavir.J541200, Pavir.4NG149600, Pavir.5KG373100, Pavir.4KG289500, Pavir.9KG298000, Pavir.6NG256300, Pavir.9NG057100, Pavir.2NG308100, Pavir.1KG163200, Pavir.9KG344300, Pavir.7KG133700, Pavir.1NG465100, Pavir.1NG281800, Pavir.6NG141100, Pavir.2KG008100, Pavir.3NG184300, Pavir.2NG492500, Pavir.5KG191800, Pavir.9NG001700, Pavir.1KG119700, Pavir.7KG002000, Pavir.5NG399200, Pavir.3NG323200, Pavir.5NG078000, Pavir.2NG316200,
Pavir.3KG481100, Pavir.1NG497400, Pavir.1KG188800, Pavir.6NG129400, Pavir.2NG130700, Pavir.6KG217400, Pavir.3KG365900, Pavir.5KG192900, Pavir.2NG170600, Pavir.1KG344300, Pavir.2KG232700, Pavir.J496800, Pavir.3NG013400, Pavir.4KG272900, Pavir.2KG230300, Pavir.1KG470900, Pavir.6KG299900, Pavir.8KG137100, Pavir.5NG644800, Pavir.J507000, Pavir.6NG107300, Pavir.9KG031500, Pavir.3NG290100, Pavir.2NG102300, Pavir.9NG721700,
Pavir.6KG367000, Pavir.9NG526100, Pavir.3KG022600, Pavir.4KG000500, Pavir.8NG330500, Pavir.4KG104800, Pavir.J026000, Pavir.8KG108000, Pavir.1NG326300, Pavir.1NG482300, Pavir.9KG637600, Pavir.3KG520400, Pavir.J260500, Pavir.8KG261800, Pavir.7NG115500, Pavir.6KG306400, Pavir.8KG093700, Pavir.5KG612700, Pavir.4NG002600, Pavir.1KG525300, Pavir.6KG334200, Pavir.7KG257200, Pavir.9KG581800, Pavir.6NG146400, Pavir.8KG120000,
Pavir.5NG054400, Pavir.4NG172000, Pavir.9KG634700, Pavir.5NG051200, Pavir.2NG599700, Pavir.9KG110500, Pavir.5NG167100, Pavir.3KG478800, Pavir.1NG254800, Pavir.5NG492000, Pavir.J678800, Pavir.2KG361300, Pavir.2KG288800, Pavir.5NG043100, Pavir.1NG372400, Pavir.6NG089300, Pavir.4KG342800, Pavir.3KG124800, Pavir.2NG152700, Pavir.5NG642700, Pavir.8KG121500, Pavir.3KG326800, Pavir.1KG251600, Pavir.2NG488900, Pavir.5NG492100,
Pavir.6NG228700, Pavir.7NG225400, Pavir.4KG201700, Pavir.8KG390500, Pavir.9NG192000, Pavir.8KG320300, Pavir.J381000, Pavir.6NG143400, Pavir.8KG244100, Pavir.7KG016000, Pavir.7KG205300, Pavir.7KG258000, Pavir.5KG161700, Pavir.1KG323700, Pavir.1KG379100, Pavir.6KG399200, Pavir.5NG127100, Pavir.2NG613200, Pavir.9KG071800, Pavir.5NG188800, Pavir.6KG070000, Pavir.1KG193900, Pavir.5KG109600, Pavir.3KG256200, Pavir.2NG132900,
Pavir.7NG032400, Pavir.2KG187400, Pavir.9NG765700, Pavir.1NG037300, Pavir.4KG020100, Pavir.7NG168700, Pavir.2KG451900, Pavir.6NG098800, Pavir.6KG057300, Pavir.5KG708500, Pavir.5KG471900, Pavir.8NG056800, Pavir.7NG387700, Pavir.6KG299200, Pavir.J042000, Pavir.9NG244000, Pavir.3KG374000, Pavir.9KG083500, Pavir.7NG031200, Pavir.1KG086800, Pavir.4KG376700, Pavir.J281900, Pavir.9KG122000, Pavir.J233600, Pavir.2NG015000,
Pavir.8KG110100, Pavir.7KG014400, Pavir.2NG295800, Pavir.7KG207400, Pavir.3KG388900, Pavir.8NG289800, Pavir.2KG167800, Pavir.1KG365900, Pavir.J701300, Pavir.2NG585000, Pavir.7NG190500, Pavir.5KG636300, Pavir.9NG126200, Pavir.8KG349700, Pavir.8KG377800, Pavir.3NG169100, Pavir.5NG191900, Pavir.6NG190700, Pavir.5KG230900, Pavir.1NG113600, Pavir.1KG272300, Pavir.9KG648900, Pavir.9KG262800, Pavir.5KG695300, Pavir.7NG101400,
Pavir.6KG187200, Pavir.5KG492500, Pavir.J379500, Pavir.5KG095000, Pavir.5NG344100, Pavir.5NG248600, Pavir.6NG358500, Pavir.3KG228800, Pavir.2KG337500, Pavir.6KG097900, Pavir.2KG014600, Pavir.7NG416800, Pavir.5KG078700, Pavir.6NG320000, Pavir.1KG142600, Pavir.8NG125700, Pavir.1NG241400, Pavir.4NG036600, Pavir.7KG005500, Pavir.1KG199200, Pavir.7NG319200, Pavir.7NG112900, Pavir.1KG251500, Pavir.6KG217600, Pavir.3KG526400,
Pavir.2KG514100, Pavir.2NG461400, Pavir.4NG275200, Pavir.8KG392900, Pavir.5NG259900, Pavir.9NG135900, Pavir.4KG202100, Pavir.5NG163800, Pavir.2NG245700, Pavir.3NG122300, Pavir.7NG432500, Pavir.8KG008600, Pavir.7KG295900, Pavir.1KG153900, Pavir.9NG196800, Pavir.J185000, Pavir.4KG312100, Pavir.1NG191400, Pavir.8KG266200, Pavir.J063200, Pavir.7KG077300, Pavir.1NG558800, Pavir.7NG288100, Pavir.6KG397300, Pavir.4KG105200,
Pavir.9NG049300, Pavir.7KG396700, Pavir.5NG365800, Pavir.1NG456900, Pavir.9KG052600, Pavir.2NG407100, Pavir.6NG300500, Pavir.8NG039600, Pavir.1KG257900, Pavir.J611600, Pavir.9NG364300, Pavir.5KG401400, Pavir.8NG284000, Pavir.2NG437400, Pavir.8NG282700, Pavir.2KG174600, Pavir.5KG441800, Pavir.4NG203200, Pavir.9KG101400, Pavir.5KG258800, Pavir.8KG004000, Pavir.1NG491300, Pavir.4NG164700, Pavir.J480600, Pavir.5NG432600,
Pavir.9KG505500, Pavir.9KG335800, Pavir.1NG452900, Pavir.6KG334900, Pavir.2KG449300, Pavir.2KG538300, Pavir.4KG043900, Pavir.6KG384900, Pavir.8NG136800, Pavir.2NG223800, Pavir.5KG057600, Pavir.9NG466600, Pavir.J778000, Pavir.3KG268400, Pavir.1NG195500, Pavir.9KG635200, Pavir.5KG302200, Pavir.3NG285400, Pavir.5NG124300, Pavir.7NG071100, Pavir.2NG215800, Pavir.5NG195800, Pavir.7NG178600, Pavir.2NG068100, Pavir.J005700,
Pavir.4KG102100, Pavir.J133200, Pavir.1KG381000, Pavir.9KG175400, Pavir.2KG100600, Pavir.1NG451800, Pavir.2NG113900, Pavir.5NG370900, Pavir.2NG581600, Pavir.1KG386700, Pavir.7NG185900, Pavir.1KG183000, Pavir.9NG534300, Pavir.5NG459400, Pavir.1KG076200, Pavir.5NG202300, Pavir.9KG399100, Pavir.7NG422900, Pavir.3KG196700, Pavir.7NG310000, Pavir.9KG430900, Pavir.1NG168100, Pavir.6KG250400, Pavir.9KG240900, Pavir.J494100,
Pavir.6NG197400, Pavir.3KG205200, Pavir.J749300, Pavir.3NG308200, Pavir.5KG351500, Pavir.7KG172900, Pavir.2NG513000, Pavir.6NG120100, Pavir.2KG463300, Pavir.1NG405500, Pavir.2NG492600, Pavir.5KG773000, Pavir.8KG360200, Pavir.9NG180900, Pavir.6NG325800, Pavir.8KG038500, Pavir.5NG026500, Pavir.4KG358400, Pavir.9NG467600, Pavir.2NG000700, Pavir.7NG411800, Pavir.6NG287000, Pavir.3KG236600, Pavir.8KG247300, Pavir.2KG060300,
Pavir.1KG216200, Pavir.8KG011700, Pavir.7KG231400, Pavir.6KG269800, Pavir.3KG310100, Pavir.6NG172200, Pavir.5KG086200, Pavir.9NG134100, Pavir.3NG174900, Pavir.9KG348500, Pavir.1NG271400, Pavir.5NG367200, Pavir.5KG027900, Pavir.1KG147900, Pavir.3NG222400, Pavir.4KG221000, Pavir.7KG303800, Pavir.1NG037200, Pavir.1NG192300, Pavir.5KG223400, Pavir.7NG192100, Pavir.5KG725100, Pavir.5KG202100, Pavir.9NG214800, Pavir.1NG137400,
Pavir.1KG211700, Pavir.2KG381500, Pavir.1KG079900, Pavir.8NG343500, Pavir.5NG348700, Pavir.J786100, Pavir.3KG014900, Pavir.9KG530800, Pavir.2NG513100, Pavir.5KG202200, Pavir.7NG179900, Pavir.8NG069400, Pavir.3KG221500, Pavir.9NG521900, Pavir.2KG170800, Pavir.7NG286800, Pavir.9KG577500, Pavir.8KG040100, Pavir.9KG256800, Pavir.6NG297500, Pavir.1NG514900, Pavir.1KG419900, Pavir.5KG257600, Pavir.5NG199400, Pavir.2NG491900,
Pavir.5NG125400, Pavir.J604700, Pavir.8KG279000, Pavir.J519900, Pavir.9NG394700, Pavir.4KG192800, Pavir.5NG497100, Pavir.8KG185600, Pavir.6NG094500, Pavir.8NG007300, Pavir.9NG037400, Pavir.7NG236400, Pavir.5KG018800, Pavir.7KG039300, Pavir.9KG654100, Pavir.6KG198100, Pavir.J661200, Pavir.5KG617800, Pavir.5KG630500, Pavir.1NG092700, Pavir.3KG434600, Pavir.1KG308000, Pavir.9NG008800, Pavir.5KG573400, Pavir.5KG371500,
Pavir.7NG277200, Pavir.9KG499700, Pavir.4KG376300, Pavir.8KG058000, Pavir.2NG247800, Pavir.7KG311500, Pavir.1KG541800, Pavir.9NG296400, Pavir.5KG070300, Pavir.2KG362100, Pavir.J447700, Pavir.3KG556500, Pavir.9NG367500, Pavir.3NG053300, Pavir.4NG001000, Pavir.7KG013600, Pavir.4NG031400, Pavir.9KG337800, Pavir.1NG255700, Pavir.9KG310400, Pavir.J499500, Pavir.2KG124900, Pavir.6KG010600, Pavir.2KG418700, Pavir.5KG100700,
Pavir.7KG235000, Pavir.2KG079400, Pavir.2KG005900, Pavir.6KG010300, Pavir.7NG201600, Pavir.2NG550600, Pavir.6NG091000, Pavir.6KG112700, Pavir.5KG370800, Pavir.J061900, Pavir.3NG210700, Pavir.5NG225700, Pavir.5KG439900, Pavir.2NG133000, Pavir.4NG235800, Pavir.9KG399600, Pavir.2NG105000, Pavir.5NG134300, Pavir.2KG199700, Pavir.2KG190000, Pavir.8KG237600, Pavir.3KG274500, Pavir.2NG509600, Pavir.2KG001400, Pavir.7NG163900,
Pavir.4NG205100, Pavir.4NG261700, Pavir.6KG270300, Pavir.2KG413800, Pavir.1NG345400, Pavir.9NG810400, Pavir.1KG476500, Pavir.8NG261700, Pavir.9KG146900, Pavir.2NG336800, Pavir.4KG199900, Pavir.8KG005600, Pavir.2KG485900, Pavir.1NG541700, Pavir.2KG227200, Pavir.5KG142200, Pavir.2KG535500, Pavir.9NG192300, Pavir.2NG327300, Pavir.5KG448500, Pavir.4NG260100, Pavir.3NG003700, Pavir.5NG403800, Pavir.2KG593300, Pavir.3KG038000,
Pavir.1KG319000, Pavir.8NG211800, Pavir.4KG312200, Pavir.1KG102200, Pavir.J463400, Pavir.8KG062200, Pavir.1NG252700, Pavir.9NG270200, Pavir.7NG294000, Pavir.8NG203600, Pavir.9KG155400, Pavir.3NG091300, Pavir.6KG065800, Pavir.8NG148000, Pavir.7NG011800, Pavir.9NG003000, Pavir.9NG359600, Pavir.9KG519700, Pavir.J606700, Pavir.5KG017500, Pavir.2KG399900, Pavir.4KG245300, Pavir.2KG280500, Pavir.3KG318200, Pavir.2NG241200,
Pavir.2KG247200, Pavir.2NG491500, Pavir.7KG076300, Pavir.3NG226000, Pavir.9KG193900, Pavir.4NG042500, Pavir.9KG483200, Pavir.5KG372000, Pavir.3NG204300, Pavir.9KG639400, Pavir.7KG189600, Pavir.2KG316300, Pavir.2NG443600, Pavir.4KG051400, Pavir.9NG317300, Pavir.3NG090700, Pavir.8NG180300, Pavir.1NG127400, Pavir.3KG268600, Pavir.9NG550300, Pavir.6KG053100, Pavir.5NG005300, Pavir.4KG247200, Pavir.5KG179900, Pavir.4NG311300,
Pavir.8NG292100, Pavir.4KG335600, Pavir.7NG234400, Pavir.2NG645700, Pavir.5KG265600, Pavir.2KG399500, Pavir.6NG032600, Pavir.5NG387300, Pavir.4KG300900, Pavir.1NG454800, Pavir.1NG162100, Pavir.6NG083600, Pavir.3NG225600, Pavir.9KG082100, Pavir.1NG414400, Pavir.5NG279900, Pavir.5KG002300, Pavir.1KG125200, Pavir.6KG043900, Pavir.2NG390000, Pavir.9KG150600, Pavir.J344700, Pavir.9KG530600, Pavir.8NG155300, Pavir.6NG020700,
Pavir.2NG521000, Pavir.2NG203100, Pavir.1NG485900, Pavir.9KG183100, Pavir.9KG633000, Pavir.7NG397200, Pavir.5NG585500, Pavir.5KG232100, Pavir.7KG375900, Pavir.9KG475100, Pavir.7NG064500, Pavir.9NG418500, Pavir.7KG287200, Pavir.7KG011500, Pavir.6KG155200, Pavir.5NG400000, Pavir.2KG009600, Pavir.5NG197400, Pavir.3KG441200, Pavir.2KG029600, Pavir.J293200, Pavir.1NG196400, Pavir.2NG325400, Pavir.5NG452600, Pavir.4KG373200,
Pavir.1KG460800, Pavir.3KG387100, Pavir.9NG425500, Pavir.9NG142700, Pavir.2KG215000, Pavir.3KG344200, Pavir.2NG559600, Pavir.J156600, Pavir.1KG542600, Pavir.6NG338700, Pavir.4NG286300, Pavir.5KG472800, Pavir.2NG621500, Pavir.5KG144500, Pavir.9KG280400, Pavir.3NG114900, Pavir.5NG238700, Pavir.9NG691400, Pavir.6NG243100, Pavir.3NG106500, Pavir.3NG022800, Pavir.7KG352600, Pavir.5NG434000, Pavir.J580600, Pavir.3NG314300,
Pavir.2NG637600, Pavir.3KG315000, Pavir.3NG114100, Pavir.6KG216900, Pavir.5NG465600, Pavir.4NG062300, Pavir.9NG206700, Pavir.9KG322700, Pavir.6NG081900, Pavir.3NG091700, Pavir.3NG166900, Pavir.4NG013000, Pavir.1KG557700, Pavir.7KG118300, Pavir.4NG296000, Pavir.5KG452500, Pavir.6KG144700, Pavir.J661600, Pavir.8NG023000, Pavir.5KG254100, Pavir.5NG531400, Pavir.4KG179900, Pavir.3KG118000, Pavir.6KG340900, Pavir.7KG002600,
Pavir.2NG028200, Pavir.2NG630600, Pavir.8KG251000, Pavir.9NG080400, Pavir.9NG824300, Pavir.8KG382000, Pavir.3KG332500, Pavir.4KG275900

Regulon: Pavir.9NG606100 targets
